A KEGG organism pathway
Organism: Gordonia pseudamarae (Prokaryotes > Bacteria > Actinomycetota > Gordonia)
Derived from the reference map by orthology, which does not show that the pathway is active here.

[Reaction sequence 1]
(1) Sulfate <=> Adenylyl sulfate. ATP + Sulfate <=> Diphosphate + Adenylyl sulfate (R00529, EC 2.7.7.4). Catalysed by bifunctional enzyme CysN/CysC: cysC (GII33_06310); sulfate adenylyltransferase subunit 1: GII33_14360; sulfate adenylyltransferase subunit 2: cysD (GII33_06305), cysD (GII33_14355).
(2) Adenylyl sulfate => 3'-Phosphoadenylyl sulfate. ATP + Adenylyl sulfate <=> ADP + 3'-Phosphoadenylyl sulfate (R00509, EC 2.7.1.25). Catalysed by bifunctional enzyme CysN/CysC: cysC.
(3) 3'-Phosphoadenylyl sulfate => Sulfite. Thioredoxin + 3'-Phosphoadenylyl sulfate <=> Thioredoxin disulfide + Sulfite + Adenosine 3',5'-bisphosphate (R02021, EC 1.8.4.8). Catalysed by phosphoadenosine phosphosulfate reductase: GII33_14350.
(4) Sulfite <=> Hydrogen sulfide. Hydrogen sulfide + 3 NADP+ + 3 H2O <=> Sulfite + 3 NADPH + 3 H+ (R00858, EC 1.8.1.2). Catalysed by sulfite reductase (NADPH) flavoprotein alpha-component: GII33_07945, GII33_17835.

[Further reactions]
- 3'-Phosphoadenylyl sulfate => Adenylyl sulfate. 3'-Phosphoadenylyl sulfate + H2O <=> Adenylyl sulfate + Orthophosphate (R00508, EC 3.1.3.7). Catalysed by 3'(2'), 5'-bisphosphate nucleotidase: GII33_04010, GII33_05475; bifunctional oligoribonuclease and PAP phosphatase NrnA: GII33_09550.
- O-Succinyl-L-homoserine + Hydrogen sulfide => Succinate + L-Homocysteine. O-Succinyl-L-homoserine + Hydrogen sulfide <=> L-Homocysteine + Succinate (R01288, EC 2.5.1.48, 2.5.1.-). Catalysed by cystathionine gamma-synthase: GII33_06470; O-succinylhomoserine sulfhydrylase: GII33_03615.
- Thiosulfate => Sulfite. Thiosulfate + Cyanide ion <=> Sulfite + Thiocyanate (R01931, EC 2.8.1.1). Catalysed by thiosulfate/3-mercaptopyruvate sulfurtransferase: GII33_04810, GII33_07590, GII33_20815.
- L-Homoserine => O-Succinyl-L-homoserine. Succinyl-CoA + L-Homoserine <=> CoA + O-Succinyl-L-homoserine (R01777, EC 2.3.1.46). Catalysed by homoserine O-acetyltransferase/O-succinyltransferase: GII33_07175, GII33_07180.
- Taurine => Sulfite. Taurine + 2-Oxoglutarate + Oxygen <=> Sulfite + Aminoacetaldehyde + Succinate + CO2 (R05320, EC 1.14.11.17). Catalysed by taurine dioxygenase: GII33_17930.
- Alkanesulfonate => Sulfite. Alkanesulfonate + Reduced FMN + Oxygen <=> Aldehyde + FMN + Sulfite + H2O (R07210, EC 1.14.14.5). Catalysed by FMN reductase: GII33_11265; alkanesulfonate monooxygenase: GII33_04840, GII33_06385, GII33_15950.
- Dimethyl sulfone => Methanesulfonic acid. Dimethyl sulfone + 2 Reduced FMN + 2 Oxygen <=> Methanesulfonic acid + Formaldehyde + 2 FMN + 2 H2O (R10203, EC 1.14.14.35). Catalysed by dimethylsulfone monooxygenase: sfnG (GII33_20400).
- Methanesulfonic acid => Sulfite. Methanesulfonic acid + Reduced FMN + Oxygen <=> FMN + Sulfite + H2O + Formaldehyde (R10206, EC 1.14.14.34, 1.14.14.5). Catalysed by FMN reductase: GII33_11265; alkanesulfonate monooxygenase: GII33_04840, GII33_06385, GII33_15950.

[Other genes on the map]
- GII33_14390: sulfate ABC transporter substrate-binding protein [K23163]
- cysT (GII33_14385): sulfate ABC transporter permease subunit CysT [K02046]
- cysW (GII33_14380): sulfate ABC transporter permease subunit CysW [K02047]
- cysA (GII33_14375): sulfate ABC transporter ATP-binding protein [K02045; EC 7.3.2.3]
- GII33_17940: transporter substrate-binding domain-containing protein [K15551]
- GII33_17945: ABC transporter permease subunit [K15552]
- GII33_17935: ATP-binding cassette domain-containing protein [K10831; EC 7.6.2.7]
- GII33_02570: PhnD/SsuA/transferrin family substrate-binding protein [K15553]
- GII33_12255: ABC transporter substrate-binding protein [K15553]
- GII33_17015: PhnD/SsuA/transferrin family substrate-binding protein [K15553]
- GII33_02565: ABC transporter permease subunit [K15554]
- GII33_12250: ABC transporter permease subunit [K15554]
- GII33_17020: ABC transporter permease subunit [K15554]
- GII33_02560: ATP-binding cassette domain-containing protein [K15555; EC 7.6.2.14]
- GII33_12240: ATP-binding cassette domain-containing protein [K15555; EC 7.6.2.14]
- GII33_17025: ATP-binding cassette domain-containing protein [K15555; EC 7.6.2.14]

[Compounds on the reference map, across all species]
Acetate; Succinate; 3'-Phosphoadenylyl sulfate; Adenosine 3',5'-bisphosphate; Sulfate; L-Serine; Acetaldehyde; Sulfur; Sulfite; L-Cysteine; L-Homocysteine; Adenylyl sulfate; Taurine; L-Homoserine; Hydrogen sulfide; Thiosulfate; Methanethiol; Dimethyl sulfide; O-Acetyl-L-serine; O-Succinyl-L-homoserine; Trithionate; Tetrathionate; 2-(Methylthio)ethanesulfonate; S,S-Dimethyl-beta-propiothetin; 3-(Methylthio)propanoate; Dimethyl sulfone; Dimethyl sulfoxide; Methanesulfonic acid; Alkanesulfonate; S-Sulfanylglutathione; Polysulfide; 3-(Methylthio)propanoyl-CoA; 3-(Methylthio)acryloyl-CoA; Protein-trisulfide

This pathway is Sulfur metabolism - Gordonia pseudamarae.
KEGG pathway gpd00920
Class: Metabolism > Energy metabolism

Sulfur is an essential element for life and the metabolism of organic sulfur compounds plays an important role in the global sulfur cycle. Sulfur occurs in various oxidation states ranging from +6 in sulfate to -2 in sulfide (H2S). Sulfate reduction can occur in both an energy consuming assimilatory pathway and an energy producing dissimilatory pathway. The assimilatory pathway, which is found in a wide range of organisms, produces reduced sulfur compounds for the biosynthesis of S-containing amino acids and does not lead to direct excretion of sulfide. In the dissimilatory pathway, which is restricted to obligatory anaerobic bacterial and archaeal lineages, sulfate (or sulfur) is the terminal electron acceptor of the respiratory chain producing large quantities of inorganic sulfide. Both pathways start from the activation of sulfate by reaction with ATP to form adenylyl sulfate (APS). In the assimilatory pathway APS is converted to 3'-phosphoadenylyl sulfate (PAPS) and then reduced to sulfite, and sulfite is further reduced to sulfide by the assimilatory sulfite reductase. In the dissimilatory pathway APS is directly reduced to sulfite, and sulfite is further reduced to sulfide by the dissimilatory sulfite reductase. The capacity for oxidation of sulfur is quite widespread among bacteria and archaea, comprising phototrophs and chemolithoautotrophs. The SOX (sulfur-oxidation) system is a well-known sulfur oxidation pathway and is found in both photosynthetic and non-photosynthetic sulfur-oxidizing bacteria. Green sulfur bacteria and purple sulfur bacteria carry out anoxygenic photosynthesis with reduced sulfur compounds such as sulfide and elemental sulfur, as well as thiosulfate (in some species with the SOX system), as the electron donor for photoautotrophic growth. In some chemolithoautotrophic sulfur oxidizers (such as Thiobacillus denitrificans), it has been suggested that dissimilatory sulfur reduction enzymes operate in the reverse direction, forming a sulfur oxidation pathway from sulfite to APS and then to sulfate.

[Related pathways]
- Glycine, serine and threonine metabolism; Cysteine and methionine metabolism; Methane metabolism; Other carbon fixation pathways
